One subsystem of Path2Models BMID000000140306, a genome-scale metabolic model of Paenibacillus terrae (strain HPL-003): 10 reactions and 11 genes.
The model assigns no subsystems; reactions are grouped by the KEGG pathway of their KEGG reaction, so a group may be only a fragment of its pathway. Arrows are two-way because the pipeline did not curate directions.

1. 6-phospho-D-gluconate:NADP+ 2-oxidoreductase (decarboxylating), EC 1.1.1.-, 1.1.1.44
   CO(2) + D-ribulose 5-phosphate(2-) + NADPH ⇌ 6-phosphonatooxy-D-gluconate + NADP(+)  (intracellular)
   Genes: HPL003_19000 or HPL003_21940 or HPL003_24680
   KEGG R01528

2. D-glucose-6-phosphate:NADP+ 1-oxidoreductase, EC 1.1.1.49
   H(+) + 6-O-phosphono-D-glucono-1,5-lactone + NADPH ⇌ NADP(+) + beta-D-glucose 6-phosphate(2-)  (intracellular)
   Genes: HPL003_02025 or HPL003_18995
   KEGG R00835, R02736

3. Isocitrate:NADP+ oxidoreductase (decarboxylating), EC 1.1.1.42
   CO(2) + 2-oxoglutarate + NADPH ⇌ NADP(+) + isocitrate(3-)  (intracellular)
   Genes: HPL003_16230
   KEGG R00267

4. S-adenosylmethioninamine:spermidine 3-aminopropyltransferase, EC 2.5.1.16, 2.5.1.22
   H(+) + 5'-S-methyl-5'-thioadenosine + spermine(4+) ⇌ spermidine(3+) + S-adenosylmethioninaminium  (intracellular)
   Genes: HPL003_08065
   KEGG R02869

5. S-adenosylmethioninamine:putrescine 3-aminopropyltransferase, EC 2.5.1.16
   H(+) + spermidine(3+) + 5'-S-methyl-5'-thioadenosine ⇌ putrescine + S-adenosylmethioninaminium  (intracellular)
   Genes: HPL003_08065
   KEGG R01920

6. S-adenosylmethioninamine:cadaverine 3-aminopropyltransferase, EC 2.5.1.16
   H(+) + 5'-S-methyl-5'-thioadenosine + aminopropylcadaverine ⇌ S-adenosylmethioninaminium + cadaverine  (intracellular)
   Genes: HPL003_08065
   KEGG R08359

7. (5-Glutamyl)-peptide:amino-acid 5-glutamyltransferase, EC 2.3.2.2
   H2O + R-S-Glutathione ⇌ H(+) + R-S-Cysteinylglycine + L-glutamate  (intracellular)
   Genes: HPL003_22065
   KEGG R03916

8. glutathione gamma-glutamylaminopeptidase, EC 2.3.2.2, 3.4.11.4, 3.4.19.13
   H2O + glutathione ⇌ L-cysteinylglycine + L-glutamate  (intracellular)
   Genes: HPL003_22065
   KEGG R00494

9. glutathione:L-amino-acid 5-glutamyltransferase, EC 2.3.2.2
   H(+) + an L-amino acid + glutathione ⇌ 5-L-glutamyl amino acid + L-cysteinylglycine  (intracellular)
   Genes: HPL003_22065
   KEGG R01262

10. glutathione:hydrogen-peroxide oxidoreductase, EC 1.11.1.9
   hydrogen peroxide + 2 glutathione ⇌ glutathione disulfide(2-) + 2 H2O  (intracellular)
   Genes: HPL003_05025 or HPL003_06715 or HPL003_14525
   KEGG R00274

Subsystem: Glutathione metabolism